IMP biosynthesis via de novo pathway in Anaerobacillus alkaliphilus

Class: Purine metabolism. Proteins placed by automatic annotation (unreviewed entries).

Sub-pathway: IMP from 5-formamido-1-(5-phospho-D-ribosyl)imidazole-4-carboxamide
Step 1 of 1: IMP cyclohydrolase (EC 3.5.4.10); phosphoribosylaminoimidazolecarboxamide formyltransferase (EC 2.1.2.3). Genes: purH (DS745_06645, A0A4Q0VUT3)
  IMP + H2O = 5-formamido-1-(5-phospho-D-ribosyl)imidazole-4-carboxamide [RHEA:18445]
  (6R)-10-formyltetrahydrofolate + 5-amino-1-(5-phospho-beta-D-ribosyl)imidazole-4-carboxamide = 5-formamido-1-(5-phospho-D-ribosyl)imidazole-4-carboxamide + (6S)-5,6,7,8-tetrahydrofolate [RHEA:22192]

Sub-pathway: N(1)-(5-phospho-D-ribosyl)glycinamide from 5-phospho-alpha-D-ribose 1-diphosphate
Step 1 of 2: amidophosphoribosyltransferase (EC 2.4.2.14). Genes: purF (DS745_06630, A0A4Q0VXF2)
  5-phospho-beta-D-ribosylamine + L-glutamate + diphosphate = 5-phospho-alpha-D-ribose 1-diphosphate + L-glutamine + H2O [RHEA:14905]
Step 2 of 2: phosphoribosylamine--glycine ligase (EC 6.3.4.13). Genes: purD (DS745_06650, A0A4V1LGN0)
  5-phospho-beta-D-ribosylamine + glycine + ATP = N(1)-(5-phospho-beta-D-ribosyl)glycinamide + ADP + phosphate + H(+) [RHEA:17453]

Sub-pathway: N(2)-formyl-N(1)-(5-phospho-D-ribosyl)glycinamide from N(1)-(5-phospho-D-ribosyl)glycinamide (10-formyl THF route)
Step 1 of 1: phosphoribosylglycinamide formyltransferase 1 (EC 2.1.2.2). Genes: purN (DS745_06640, A0A4Q0VUG2)
  N(1)-(5-phospho-beta-D-ribosyl)glycinamide + (6R)-10-formyltetrahydrofolate = N(2)-formyl-N(1)-(5-phospho-beta-D-ribosyl)glycinamide + (6S)-5,6,7,8-tetrahydrofolate + H(+) [RHEA:15053]

Sub-pathway: 5-amino-1-(5-phospho-D-ribosyl)imidazole from N(2)-formyl-N(1)-(5-phospho-D-ribosyl)glycinamide
Step 1 of 2: phosphoribosylformylglycinamidine synthase (EC 6.3.5.3). Genes: purL (DS745_06625, A0A4Q0VV59), purS (DS745_06615, A0A4Q0VW58)
  N(2)-formyl-N(1)-(5-phospho-beta-D-ribosyl)glycinamide + L-glutamine + ATP + H2O = 2-formamido-N(1)-(5-O-phospho-beta-D-ribosyl)acetamidine + L-glutamate + ADP + phosphate + H(+) [RHEA:17129]
Step 1 of 2: phosphoribosylformylglycinamidine synthase (EC 6.3.5.3); glutaminase (EC 3.5.1.2). Genes: purQ (DS745_06620, A0A4Q0VV52)
  N(2)-formyl-N(1)-(5-phospho-beta-D-ribosyl)glycinamide + L-glutamine + ATP + H2O = 2-formamido-N(1)-(5-O-phospho-beta-D-ribosyl)acetamidine + L-glutamate + ADP + phosphate + H(+) [RHEA:17129]
  L-glutamine + H2O = L-glutamate + NH4(+) [RHEA:15889]
Step 2 of 2: phosphoribosylformylglycinamidine cyclo-ligase (EC 6.3.3.1). Genes: purM (DS745_06635, A0A4Q0VVG2)
  2-formamido-N(1)-(5-O-phospho-beta-D-ribosyl)acetamidine + ATP = 5-amino-1-(5-phospho-beta-D-ribosyl)imidazole + ADP + phosphate + H(+) [RHEA:23032]

Sub-pathway: 5-amino-1-(5-phospho-D-ribosyl)imidazole-4-carboxylate from 5-amino-1-(5-phospho-D-ribosyl)imidazole (N5-CAIR route)
Step 1 of 2: 5-(carboxyamino)imidazole ribonucleotide synthase (EC 6.3.4.18). Genes: purK (DS745_06600, A0A4V1LGM9)
  5-amino-1-(5-phospho-beta-D-ribosyl)imidazole + hydrogencarbonate + ATP = 5-carboxyamino-1-(5-phospho-D-ribosyl)imidazole + ADP + phosphate + 2 H(+) [RHEA:19317]
Step 2 of 2: 5-(carboxyamino)imidazole ribonucleotide mutase (EC 5.4.99.18). Genes: purE (DS745_06595, A0A4Q0VUS4)
  5-carboxyamino-1-(5-phospho-D-ribosyl)imidazole + H(+) = 5-amino-1-(5-phospho-D-ribosyl)imidazole-4-carboxylate [RHEA:13193]

Sub-pathway: 5-amino-1-(5-phospho-D-ribosyl)imidazole-4-carboxamide from 5-amino-1-(5-phospho-D-ribosyl)imidazole-4-carboxylate
Step 1 of 2: phosphoribosylaminoimidazolesuccinocarboxamide synthase (EC 6.3.2.6). Genes: purC (DS745_06610, A0A4Q0VUF3)
  5-amino-1-(5-phospho-D-ribosyl)imidazole-4-carboxylate + L-aspartate + ATP = (2S)-2-[5-amino-1-(5-phospho-beta-D-ribosyl)imidazole-4-carboxamido]succinate + ADP + phosphate + 2 H(+) [RHEA:22628]
Step 2 of 2: adenylosuccinate lyase (EC 4.3.2.2). Genes: DS745_06605 (A0A4Q0VW12)
  N(6)-(1,2-dicarboxyethyl)-AMP = fumarate + AMP [RHEA:16853]
  (2S)-2-[5-amino-1-(5-phospho-beta-D-ribosyl)imidazole-4-carboxamido]succinate = 5-amino-1-(5-phospho-beta-D-ribosyl)imidazole-4-carboxamide + fumarate [RHEA:23920]
